EMBL GEMs Pedosphaera parvula Ellin514: Inorganic Ion Transport and Metabolism
Organism: Pedosphaera parvula Ellin514
41 reactions and 25 genes.
The model file names no subsystems; reactions are grouped by the subsystem or pathway that their identifiers have in BiGG, VMH, KEGG or MetaCyc, so a group may be only a fragment of its pathway.

reaction | equation | compartment | EC | gene rule | PMID
Aerobactin reductase | 2 Aerobactin + Reduced riboflavin => 2 Aerobactin minus Fe3 + 2 Fe2+ + 2 H+ + Riboflavin | cytosol | - | - | -
Aerobactin secretion (to periplasm) | Aerobactin minus Fe3 [cytosol] + H+ [periplasm] => H+ [cytosol] + Aerobactin minus Fe3 [periplasm] | several | - | - | -
Calcium / sodium antiporter (1:1) | Calcium [cytosol] + Sodium [periplasm] <=> Sodium [cytosol] + Calcium [periplasm] | several | - | - | -
Chloride transport out via proton antiport (2:1) (periplasm) | H+ [cytosol] + 2 Chloride [periplasm] => 2 Chloride [cytosol] + H+ [periplasm] | several | - | WP_007414021.1 or WP_050785959.1 | -
Cuprous Oxidase (Cu+1) | 4 Cu+ + 4 H+ + O2 => 4 Cu2+ + 2 H2O | periplasm | 1.16.3 | WP_007418126.1 | -
Copper transport in via permease (no H+) | Cu2+ [periplasm] => Cu2+ [cytosol] | several | - | - | -
Copper (Cu+2) ABC transporter (periplasm) | ATP [cytosol] + Cu2+ [cytosol] + H2O [cytosol] => ADP [cytosol] + H+ [cytosol] + Phosphate [cytosol] + Cu2+ [periplasm] | several | 3.6.3.4 | WP_007418122.1 | -
FMNH2-dependent monooxygenase | Reduced FMN + Isethionic acid + O2 => FMN + Glycolaldehyde + H+ + H2O + Sulfite | cytosol | 1.14.14.5 | WP_007413400.1 | -
FMNH2-dependent monooxygenase (methanesulfonate) | Reduced FMN + Methanesulfonate + O2 => Formaldehyde + FMN + H+ + H2O + Sulfite | cytosol | 1.14.14.5 | WP_007413400.1 | -
FMNH2-dependent monooxygenase (ethanesulfonate) | Ethanesulfonate + Reduced FMN + O2 => Acetaldehyde + FMN + H+ + H2O + Sulfite | cytosol | - | WP_007413400.1 | -
FMNH2-dependent monooxygenase (butanesulfonate) | Butanesulfonate + Reduced FMN + O2 => Butanal + FMN + H+ + H2O + Sulfite | cytosol | 1.14.14.5 | WP_007413400.1 | -
FMNH2-dependent monooxygenase (sulfoacetate) | Reduced FMN + O2 + Sulfoacetate => FMN + Glyoxylate + H+ + H2O + Sulfite | cytosol | - | WP_007413400.1 | -
Iron (II) transport via ABC system (periplasm) | ATP [cytosol] + H2O [cytosol] + Fe2+ [periplasm] => ADP [cytosol] + Fe2+ [cytosol] + H+ [cytosol] + Phosphate [cytosol] | several | - | WP_007418806.1 or WP_050785591.1 | -
Fe-enterobactin transport via ABC system (periplasm) | ATP [cytosol] + H2O [cytosol] + Fe-enterobactin [periplasm] => ADP [cytosol] + Fe-enterobactin [cytosol] + H+ [cytosol] + Phosphate [cytosol] | several | 3.6.3.34 | - | -
Enterochelin Esterase (Fe containing) | Fe-enterobactin + 3 H2O => 3 2,3-dihydroxybenzoylserine + Fe3+ + 3 H+ | cytosol | - | - | -
Fe-enterobactin reduction (Fe(III)-unloading) | 2 Fe-enterobactin + Reduced riboflavin => 2 Enterochelin + 2 Fe2+ + 2 H+ + Riboflavin | cytosol | - | - | -
Enterochelin transport (secretion periplasm) | Enterochelin [periplasm] + H+ [periplasm] => H+ [cytosol] + Enterochelin [extracellular space] | several | - | WP_007413455.1 | -
Ferroxidase | 4 Fe2+ + 4 H+ + O2 => 4 Fe3+ + 2 H2O | periplasm | 1.16.3.1 | WP_007418126.1 | -
Potassium transport out via proton antiport (periplasm) | Potassium [cytosol] + H+ [periplasm] => H+ [cytosol] + Potassium [periplasm] | several | - | WP_007413603.1 | -
Magnesium (Mg+2) ABC transporter (ubtake, periplasm) | ATP [cytosol] + H2O [cytosol] + Magnesium [periplasm] => ADP [cytosol] + H+ [cytosol] + Magnesium [cytosol] + Phosphate [cytosol] | several | 3.6.3.2 | WP_007414397.1 or WP_007415735.1 | -
Manganese (Mn+2) transport out via proton antiport (periplasm) | Mn2+ [cytosol] + H+ [periplasm] => H+ [cytosol] + Mn2+ [periplasm] | several | - | WP_007418394.1 | -
Molybdate transport via ABC system (periplasm) | ATP [cytosol] + H2O [cytosol] + Molybdate [periplasm] => ADP [cytosol] + H+ [cytosol] + Molybdate [cytosol] + Phosphate [cytosol] | several | 3.6.3.29 | (WP_007418449.1 and WP_007418450.1 and WP_007418451.1) or (WP_007414072.1 and WP_007414073.1 and WP_007414074.1 and WP_007414459.1) | -
Sodium transport out via proton antiport (cytoplasm to periplasm) | Sodium [cytosol] + H+ [periplasm] => H+ [cytosol] + Sodium [periplasm] | several | - | WP_007414791.1 | -
Ammonia reversible transport (periplasm) | Ammonium [periplasm] <=> Ammonium [cytosol] | several | - | WP_007415930.1 (can also be spontaneous) | -
Nitrite transport in via proton symport, reversible (periplasm) | H+ [periplasm] + Nitrite [periplasm] <=> H+ [cytosol] + Nitrite [cytosol] | several | - | WP_007415141.1 | -
O2 transport via diffusion (periplasm) | O2 [periplasm] <=> O2 [cytosol] | several | - | none (spontaneous) | -
Phosphate reversible transport via symport (periplasm) | H+ [periplasm] + Phosphate [periplasm] <=> H+ [cytosol] + Phosphate [cytosol] | several | - | WP_007415554.1 | -
Salmochelin S4 Fe III transport via ABC system periplasm | ATP [cytosol] + H2O [cytosol] + Salmochelin-S4-Fe-III [periplasm] => ADP [cytosol] + H+ [cytosol] + Phosphate [cytosol] + Salmochelin-S4-Fe-III [cytosol] | several | - | - | -
Salmochelin S4 Fe III reduction Fe III unloading | Reduced riboflavin + 2 Salmochelin-S4-Fe-III => 2 Fe2+ + 2 H+ + Riboflavin + 2 Salmochelin-S4 | cytosol | - | - | -
Salmochelin S4 transport secretion periplasm | H+ [periplasm] + Salmochelin-S4 [periplasm] => H+ [cytosol] + Salmochelin-S4 [extracellular space] | several | - | - | -
Sulfate transport via ABC system (periplasm) | ATP [cytosol] + H2O [cytosol] + Sulfate [periplasm] => ADP [cytosol] + H+ [cytosol] + Phosphate [cytosol] + Sulfate [cytosol] | several | 3.6.3.25 | (WP_007418449.1 and WP_007418450.1 and WP_007418451.1) or (WP_007414072.1 and WP_007414073.1 and WP_007414074.1 and WP_007414459.1) | -
Thiosulfate transport via ABC system (periplasm) | ATP [cytosol] + H2O [cytosol] + Thiosulfate [periplasm] => ADP [cytosol] + H+ [cytosol] + Phosphate [cytosol] + Thiosulfate [cytosol] | several | 3.6.3.25 | WP_007414072.1 and WP_007414073.1 and WP_007414074.1 and WP_007414459.1 | -
Zinc (Zn+2) ABC transporter, efflux (periplasm) | ATP [cytosol] + H2O [cytosol] + Zinc [cytosol] => ADP [cytosol] + H+ [cytosol] + Phosphate [cytosol] + Zinc [periplasm] | several | 3.6.3.5 | WP_007418316.1 | -
Zinc (Zn+2) transport out via proton antiport (periplasm) | Zinc [cytosol] + H+ [periplasm] => H+ [cytosol] + Zinc [periplasm] | several | - | WP_007418394.1 | -
Cadmium (Cd+2) transport out via proton antiport (periplasm) | Cadmium [cytosol] + H+ [periplasm] => H+ [cytosol] + Cadmium [periplasm] | several | - | WP_007418394.1 | -
Cadmium (+2) transport in via permease (no H+) | Cadmium [periplasm] => Cadmium [cytosol] | several | - | - | -
Cobalt (Co+2) ABC transporter (periplasm) | ATP [cytosol] + Co2+ [cytosol] + H2O [cytosol] => ADP [cytosol] + H+ [cytosol] + Phosphate [cytosol] + Co2+ [periplasm] | several | - | WP_007415569.1 | -
Cobalt transport in via permease (no H+) | Co2+ [periplasm] => Co2+ [cytosol] | several | - | - | -
Cobalt (Co+2) transport out via proton antiport (periplasm) | Co2+ [cytosol] + H+ [periplasm] => H+ [cytosol] + Co2+ [periplasm] | several | - | WP_007418394.1 | -
Nickle (Ni+2) transport out via proton antiport (periplasm) | Nickel [cytosol] + H+ [periplasm] => H+ [cytosol] + Nickel [periplasm] | several | - | WP_007418394.1 | -
Nickel (+2) transport in via permease (no H+) | Nickel [periplasm] => Nickel [cytosol] | several | - | - | -

Genes: WP_007418394.1, WP_007414021.1, WP_050785959.1, WP_007415569.1, WP_007418126.1, WP_007418122.1, WP_007413400.1, WP_007418806.1, WP_050785591.1, WP_007413455.1, WP_007413603.1, WP_007414397.1, WP_007415735.1, WP_007418449.1, WP_007418450.1, WP_007418451.1, WP_007414072.1, WP_007414073.1, WP_007414074.1, WP_007414459.1, WP_007414791.1, WP_007415930.1, WP_007415141.1, WP_007415554.1, WP_007418316.1